Glyoxylate cycle in Sphingomonas lenta

Class: Carbohydrate metabolism. Proteins placed by automatic annotation (unreviewed entries).

Sub-pathway: (S)-malate from isocitrate
Step 2 of 2: malate synthase (EC 2.3.3.9). Genes: glcB (CKY28_09380, A0A2A2SF38)
  glyoxylate + acetyl-CoA + H2O = (S)-malate + CoA + H(+) [RHEA:18181]
